Organism: Providencia sneebia DSM 19967. Proteins placed by automatic annotation (unreviewed entries).

Other members. Genes: lspA (OO7_15314, K8W1A3)

Pathway: lipoprotein biosynthesis (signal peptide cleavage) (protein modification) in Providencia sneebia DSM 19967.
